Organism: Camelus ferus. Proteins placed by automatic annotation (unreviewed entries).

Sub-pathway: GDP-L-fucose from GDP-alpha-D-mannose
Step 1 of 2: GDP-mannose 4,6-dehydratase (EC 4.2.1.47). Genes: GMDS (A0A8B8RK03)
  GDP-alpha-D-mannose = GDP-4-dehydro-alpha-D-rhamnose + H2O [RHEA:23820]

Not placed at a step:
Other members. Genes: TSTA3 (A0A8B8S070)

Pathway: GDP-L-fucose biosynthesis via de novo pathway (nucleotide-sugar biosynthesis) in Camelus ferus.
